Organism: Methanothermococcus okinawensis IH1, genome GCF_000179575.2 (Euryarchaeota); 4 of 10 orthologous groups of one pathway present.

- PorA, Pyruvate:ferredoxin oxidoreductase or related 2-oxoacid:ferredoxin oxidoreductase, alpha subunit (COG0674; EC 1.2.7.1): METOK_RS03725 (WP_013866894.1, 365 aa), METOK_RS04800 (WP_013867095.1, 387 aa)
- PorB, Pyruvate:ferredoxin oxidoreductase or related 2-oxoacid:ferredoxin oxidoreductase, beta subunit (COG1013; EC 1.2.7.1): METOK_RS00730 (WP_013866329.1, 267 aa), METOK_RS04795 (WP_013867094.1, 298 aa)
- PorG, Pyruvate:ferredoxin oxidoreductase or related 2-oxoacid:ferredoxin oxidoreductase, gamma subunit (COG1014; EC 1.2.7.1): METOK_RS00735 (WP_013866330.1, 178 aa), METOK_RS04810 (WP_013867097.1, 176 aa)
- PorD, Pyruvate:ferredoxin oxidoreductase or related 2-oxoacid:ferredoxin oxidoreductase, delta subunit (COG1144; EC 1.2.7.1): METOK_RS04805 (WP_013867096.1, 85 aa), METOK_RS06200 (WP_013867366.1, 501 aa)
Not found in this genome: AcoB (COG0022), AceF (COG0508), AcoA (COG1071), PflD (COG1882), AceE (COG2609), PDC1 (COG3961)

Pathway or system: Pyruvate oxidation.
